Two-component system - Staphylococcus equorum
KEGG pathway seqo02020
Organism: Staphylococcus equorum (Prokaryotes > Bacteria > Bacilli > Staphylococcus)
Projected from a reference pathway through KEGG orthologs, so not all of it need apply to this organism.
Only part of this genome's gene assignments is listed here.
Class: Environmental Information Processing > Signal transduction

## Interactions and regulation (reference wiring, genes placed by orthology)
Key: -> activation, -| inhibition, => induced expression, =| repressed expression, --- binding, -+- dissociation, ..> indirect effect, -/- lost interaction, ... state change.
Orthophosphate is linked to SE1039_15120 [phoR] (relation type not given)
Oxygen is linked to SE1039_13250 [resE] (relation type not given)
Oxygen is linked to SE1039_20670 [nreB] (relation type not given)
(S)-Malate is linked to SE1039_25620 [yufL] (relation type not given)
SE1039_17340 [agrC] -> SE1039_17350 [agrA] (phosphorylation)

## Genes
SE1039_15210: NAD-dependent malic enzyme 4 [K00027; EC 1.1.1.38]
SE1039_25590: malate dehydrogenase [K00027; EC 1.1.1.38]
SE1039_20720: nitrate reductase [K00370; EC 1.7.5.1, 1.7.99.-]
SE1039_20710: nitrate reductase [K00371; EC 1.7.5.1, 1.7.99.-]
SE1039_20690: nitrate reductase subunit gamma [K00374; EC 1.7.5.1, 1.7.99.-]
SE1039_08450: cytochrome D ubiquinol oxidase subunit I [K00425; EC 7.1.1.7]
SE1039_08460: cytochrome D ubiquinol oxidase subunit II [K00426; EC 7.1.1.7]
SE1039_04030: acetyl-CoA acetyltransferase [K00626; EC 2.3.1.9]
SE1039_22210: 3-ketoacyl-CoA thiolase [K00626; EC 2.3.1.9]
SE1039_19840: alkaline phosphatase [K01077; EC 3.1.3.1]
SE1039_18010: UDP-N-acetylglucosamine 2-epimerase [K01791; EC 5.1.3.14]
SE1039_11400: glutamine synthetase [K01915; EC 6.3.1.2]
SE1039_12290: thioredoxine reductase [K02040]
SE1039_08720: heme A synthase [K02259; EC 1.17.99.9]
SE1039_06930: D-alanine--poly(phosphoribitol) ligase [K03367; EC 6.1.1.13]
SE1039_06940: D-alanyl transfer protein DltB [K03739]
SE1039_06960: D-alanyl-lipoteichoic acid biosynthesis protein DltD [K03740]
SE1039_07770: serine protease [K04771; EC 3.4.21.107]
SE1039_15510: serine protease [K04771; EC 3.4.21.107]
SE1039_16940: D-alanyl-D-alanine carboxypeptidase [K07260; EC 3.4.17.14]
SE1039_15120: sensor histidine kinase [K07636; EC 2.7.13.3]
SE1039_13250: sensor histidine kinase [K07651; EC 2.7.13.3]
SE1039_26580: sensor histidine kinase [K07652; EC 2.7.13.3]
SE1039_16740: sensor histidine kinase [K07681; EC 2.7.13.3]
SE1039_20670: sensor histidine kinase [K07683; EC 2.7.13.3]
SE1039_17340: histidine kinase [K07706; EC 2.7.13.3]
SE1039_17350: histidine kinase [K07707]
SE1039_00700: transporter [K07793]
SE1039_23020: transporter [K07793]
SE1039_00690: hypothetical protein [K07794]
SE1039_23030: hypothetical protein [K07794]
SE1039_23040: membrane protein [K07795]
SE1039_20300: hemin ABC transporter permease [K09813]
SE1039_20290: hemin ABC transporter ATP-binding protein [K09814; EC 7.6.2.-]
SE1039_03480: fatty acid desaturase [K10255; EC 1.14.19.23, 1.14.19.45]
SE1039_20650: nitrate transporter NarT [K10850]
SE1039_25620: sensory histidine kinase [K11614; EC 2.7.13.3]
SE1039_22500: ABC transporter ATP-binding protein [K11631]
SE1039_22490: bacitracin ABC transporter permease [K11632]
SE1039_06950: D-alanine--poly(phosphoribitol) ligase [K14188; EC 6.1.1.13]
SE1039_11890: phosphatidylglycerol lysyltransferase [K14205; EC 2.3.2.3]
SE1039_12640: signal transduction histidine kinase [K18940; EC 2.7.13.3]
SE1039_04870: sensor histidine kinase [K19077; EC 2.7.13.3]
SE1039_16700: protein tyrosine phosphatase [K25307; EC 3.1.3.48]
